Aromatic amino acid biosynthesis in Candidatus Pelagisphaera phototrophica

Genome GCF_014529625.1 (Verrucomicrobiota); 18 of 23 orthologous groups present.

- AroGA, 3-deoxy-D-arabino-heptulosonate 7-phosphate (DAHP) synthase (COG2876; EC 2.5.1.54): GA004_RS13080 (WP_283394319.1, 348 aa)
- AroG1, 3-deoxy-D-arabino-heptulosonate 7-phosphate (DAHP) synthase (COG0722; EC 2.5.1.54): GA004_RS02825 (WP_283395778.1, 353 aa), GA004_RS15700 (WP_283394825.1, 97 aa)
- AroB, 3-dehydroquinate synthetase (COG0337; EC 4.2.3.4): GA004_RS07790 (WP_283396761.1, 369 aa), GA004_RS09825 (WP_283393683.1, 387 aa)
- AroQ, 3-dehydroquinate dehydratase (COG0757; EC 4.2.1.10): GA004_RS14645 (WP_283394622.1, 140 aa)
- AroE, Shikimate 5-dehydrogenase (COG0169; EC 1.1.1.25): GA004_RS02855 (WP_283395784.1, 312 aa), GA004_RS04280 (WP_283396064.1, 288 aa)
- AroK, Shikimate kinase (COG0703; EC 2.7.1.71): GA004_RS14250 (WP_283394545.1, 191 aa)
- AroA, 5-enolpyruvylshikimate-3-phosphate synthase (COG0128; EC 2.5.1.19): GA004_RS10870 (WP_283393887.1, 444 aa)
- AroC, Chorismate synthase (COG0082; EC 4.2.3.5): GA004_RS03550 (WP_283395920.1, 362 aa)
- PheA, Chorismate mutase (COG1605; EC 5.4.99.5): GA004_RS08490 (WP_283396897.1, 354 aa)
- PheA2, Prephenate dehydratase (COG0077; EC 4.2.1.51): GA004_RS08490 (WP_283396897.1, 354 aa)
- TyrA, Prephenate dehydrogenase (COG0287; EC 1.3.1.12): GA004_RS10865 (WP_283393886.1, 282 aa)
- TrpE, Anthranilate/para-aminobenzoate synthases component I (COG0147): GA004_RS00630 (WP_283395351.1, 466 aa), GA004_RS11380 (WP_283393985.1, 499 aa)
- PabA, Anthranilate/para-aminobenzoate synthase component II (glutamine amidotransferase) (COG0512): GA004_RS00635 (WP_283395352.1, 195 aa), GA004_RS16360 (WP_283394955.1, 187 aa)
- TrpD, Anthranilate phosphoribosyltransferase glycosyltransferase domain (COG0547; EC 2.4.2.18): GA004_RS14375 (WP_283394569.1, 347 aa)
- TrpF, Phosphoribosylanthranilate isomerase (COG0135; EC 5.3.1.24): GA004_RS16745 (WP_283395024.1, 215 aa)
- TrpC, Indole-3-glycerol phosphate synthase (COG0134; EC 4.1.1.48): GA004_RS17210 (WP_283395115.1, 277 aa)
- TrpA, Tryptophan synthase alpha chain (COG0159; EC 4.2.1.20): GA004_RS15790 (WP_283394843.1, 268 aa)
- TrpB, Tryptophan synthase beta chain (COG0133; EC 4.2.1.20): GA004_RS14505 (WP_283394594.1, 412 aa)
Not found in this genome: AroG2 (COG3200), AroD (COG0710), AroK2 (COG1685), AroH (COG4401), TrpB2 (COG1350)
